# Cytoskeleton organisation > actin and tubulin folding > CCT chaperonin folding complex

Organism: Sequoiadendron giganteum
Source: MapMan bin assignment (PLAZA 5.0)

Cytoskeleton organisation > actin and tubulin folding > CCT chaperonin folding complex > subunit alpha (CCT1) (1):
SEGI_28943

Cytoskeleton organisation > actin and tubulin folding > CCT chaperonin folding complex > subunit gamma (CCT3) (2):
SEGI_28368, SEGI_10876

Cytoskeleton organisation > actin and tubulin folding > CCT chaperonin folding complex > subunit epsilon (CCT5) (1):
SEGI_03361

Cytoskeleton organisation > actin and tubulin folding > CCT chaperonin folding complex > subunit zeta (CCT6) (1):
SEGI_11536

Cytoskeleton organisation > actin and tubulin folding > CCT chaperonin folding complex > subunit eta (CCT7) (1):
SEGI_21483

Identifier: 20.3.1
Parent bin: Cytoskeleton organisation > actin and tubulin folding
Child terms with annotated genes: Cytoskeleton organisation > actin and tubulin folding > CCT chaperonin folding complex > subunit alpha (CCT1) (1); Cytoskeleton organisation > actin and tubulin folding > CCT chaperonin folding complex > subunit gamma (CCT3) (2); Cytoskeleton organisation > actin and tubulin folding > CCT chaperonin folding complex > subunit epsilon (CCT5) (1); Cytoskeleton organisation > actin and tubulin folding > CCT chaperonin folding complex > subunit zeta (CCT6) (1); Cytoskeleton organisation > actin and tubulin folding > CCT chaperonin folding complex > subunit eta (CCT7) (1)
